A KEGG organism pathway
Organism: Mustela lutreola (European mink) (Eukaryotes > Animals > Mammals > Carnivora)
Projected from a reference pathway through KEGG orthologs, so not all of it need apply to this organism.

Interactions and regulation (reference wiring, genes placed by orthology)
Key: -> activation, -| inhibition, => induced expression, =| repressed expression, --- binding, -+- dissociation, ..> indirect effect, -/- lost interaction, ... state change.
PRNP ... PRNP
PRNP --- NCAM2/NCAM1; LAMC1
PRNP -> STIP1; FYN
PRNP -> SOD1 (indirect effect)
PRNP -| BAX (indirect effect)
STIP1 -> 3',5'-Cyclic AMP
3',5'-Cyclic AMP -> PRKACB/PRKACA
PRNP --- HSPA5
Calcium cation -> PPP3CB group (PPP3CB, PPP3CA, PPP3CC, PPP3R2)
PPP3CB group -> BAD (dephosphorylation)
PRNP -| HSPA5
PRNP -> RYR1/RYR2/RYR3; ITPR1/ITPR2/ITPR3 (indirect effect)
HSPA5 -| EIF2AK3
EIF2AK3 -> EIF2S1
EIF2S1 -> ATF4/131818296 [ATF4]
ATF4/131818296 [ATF4] => DDIT3
131834806 [CASP12] -> CASP3
PRNP -| CACNA1B group (CACNA1B, CACNA1C, CACNA1D, CACNA1F, CACNA1S)
PRNP -| the complex of PSMA6 group (PSMA6, PSMA2, PSMA4, PSMA7, PSMA8, PSMA5, PSMA1, PSMA3, PSMB6, PSMB7, PSMB3, PSMB2, PSMB5, PSMB1, PSMB4, 131819827 [PSMA2], 131812899 [PSMA1], 131832701 [PSMA1], 131812267 [PSMB5], 131840119 [PSMB1]) + PSMC2 group (PSMC2, PSMC1, PSMC4, PSMC6, PSMC3, PSMC5, PSMD2, PSMD1, PSMD3, PSMD9, PSMD12, PSMD11, PSMD6, PSMD7, PSMD13, PSMD4, PSMD14, PSMD8, ADRM1, SEM1, 131811027 [PSMC2], 131815002 [PSMC1], 131823718 [PSMC3])
APAF1 -> CASP9
CASP9 -> CASP3
131829521 [CYC]/131833963 [CYC]/131834139 [CYC] -> CASP9
PRNP ... PRNP
PRNP ... PRNP
PRNP -> NOTCH1 (indirect effect)
PRNP -> CAV1/CAV2/CAV3
CAV1/CAV2/CAV3 -> FYN
FYN -> PIK3CD group (PIK3CD, PIK3CB, PIK3CA, PIK3R3, PIK3R2, PIK3R1)
PIK3CD group -> PRKCD
PRKCD -> the complex of CYBB + 131818096 [CYBA] + NCF1 + NCF2 + RAC1/RAC2 + NCF4
the complex of CYBB + 131818096 [CYBA] + NCF1 + NCF2 + RAC1/RAC2 + NCF4 -> MAPK1/MAPK3
the complex of CYBB + 131818096 [CYBA] + NCF1 + NCF2 + RAC1/RAC2 + NCF4 -> Hydrogen peroxide/Superoxide
MAPK1/MAPK3 -> CREB1 group (CREB1, ATF2, ATF4, CREB3L1, CREB3, CREB3L4, CREB3L3, CREB3L2, CREB5, ATF6B, 131818296 [ATF4])
CREB1 group => EGR1
EGR1 => CCL5
PRNP -> GSK3B; CSNK2A1 group (CSNK2A1, CSNK2A2, CSNK2B, 131839707 [CSNK2A])
CSNK2A1 group -| KIF5C group (KIF5C, KIF5B, KIF5A, KLC2, KLC3, KLC4, KLC1) (phosphorylation)
GSK3B -| KIF5C group (phosphorylation)

Genes
SDHA (131831512): succinate dehydrogenase [ubiquinone] flavoprotein subunit, mitochondrial isoform X1 [K00234; EC 1.3.5.1]
SDHB (131809129): succinate dehydrogenase [ubiquinone] iron-sulfur subunit, mitochondrial [K00235; EC 1.3.5.1]
SDHC (131814529): succinate dehydrogenase cytochrome b560 subunit, mitochondrial [K00236]
SDHD (131835909): succinate dehydrogenase [ubiquinone] cytochrome b small subunit, mitochondrial isoform X1 [K00237]
131818257: cytochrome b-c1 complex subunit Rieske, mitochondrial [K00411; EC 7.1.1.8]
131826348: cytochrome c1, heme protein, mitochondrial [K00413]
131823896: cytochrome b-c1 complex subunit 1, mitochondrial [K00414]
131819847: cytochrome b-c1 complex subunit 2, mitochondrial [K00415]
131828956: LOW QUALITY PROTEIN: cytochrome b-c1 complex subunit 2, mitochondrial-like [K00415]
131809696: cytochrome b-c1 complex subunit 6, mitochondrial isoform X1 [K00416]
131808187: cytochrome b-c1 complex subunit 7-like [K00417]
131809510: cytochrome b-c1 complex subunit 7-like [K00417]
131821062: cytochrome b-c1 complex subunit 7-like [K00417]
131826578: cytochrome b-c1 complex subunit 7 isoform X1 [K00417]
131829633: cytochrome b-c1 complex subunit 7-like [K00417]
131832029: cytochrome b-c1 complex subunit 8 [K00418]
131811280: cytochrome b-c1 complex subunit 9 isoform X1 [K00419]
131823213: cytochrome b-c1 complex subunit 10 [K00420]
PIK3CD (131809015): phosphatidylinositol 4,5-bisphosphate 3-kinase catalytic subunit delta isoform isoform X1 [K00922; EC 2.7.1.153]
PIK3CB (131824589): phosphatidylinositol 4,5-bisphosphate 3-kinase catalytic subunit beta isoform isoform X1 [K00922; EC 2.7.1.153]
PIK3CA (131824847): phosphatidylinositol 4,5-bisphosphate 3-kinase catalytic subunit alpha isoform [K00922; EC 2.7.1.153]
APAF1 (131839300): apoptotic protease-activating factor 1 isoform X1 [K02084]
ATP5PB (131808814): ATP synthase F(0) complex subunit B1, mitochondrial [K02127]
131808082: ATP synthase F(0) complex subunit C2, mitochondrial-like [K02128]
ATP5MC1 (131815524): ATP synthase F(0) complex subunit C1, mitochondrial [K02128]
131821176: LOW QUALITY PROTEIN: ATP synthase F(0) complex subunit C2, mitochondrial-like [K02128]
ATP5MC3 (131827065): ATP synthase F(0) complex subunit C3, mitochondrial [K02128]
ATP5MC2 (131838683): ATP synthase F(0) complex subunit C2, mitochondrial isoform X1 [K02128]
ATP5PF (131825280): ATP synthase-coupling factor 6, mitochondrial [K02131]
ATP5F1A (131811412): ATP synthase subunit alpha, mitochondrial [K02132]
131819717: LOW QUALITY PROTEIN: ATP synthase subunit alpha, mitochondrial-like [K02132]
ATP5F1B (131838591): ATP synthase subunit beta, mitochondrial [K02133; EC 7.1.2.2]
ATP5F1D (131823189): ATP synthase subunit delta, mitochondrial [K02134]
ATP5F1E (131807672): ATP synthase subunit epsilon, mitochondrial [K02135]
131834304: ATP synthase subunit epsilon, mitochondrial-like [K02135]
131834699: ATP synthase subunit epsilon, mitochondrial-like [K02135]
131829706: ATP synthase subunit gamma, mitochondrial [K02136]
ATP5F1C (131838082): ATP synthase subunit gamma, mitochondrial isoform X1 [K02136]
ATP5PO (131825333): ATP synthase subunit O, mitochondrial [K02137]
ATP5PD (131815877): ATP synthase subunit d, mitochondrial [K02138]
131836058: ATP synthase subunit d, mitochondrial-like [K02138]
BAD (131814653): bcl2-associated agonist of cell death [K02158]
BAX (131817775): apoptosis regulator BAX [K02159]
CASP3 (131820467): caspase-3 [K02187; EC 3.4.22.56]
131807891: cytochrome c oxidase subunit 4 isoform 2, mitochondrial isoform X1 [K02263]
131817957: cytochrome c oxidase subunit 4 isoform 1, mitochondrial [K02263]
131835769: cytochrome c oxidase subunit 5A, mitochondrial [K02264]
131808567: cytochrome c oxidase subunit 5B, mitochondrial [K02265]
131811812: cytochrome c oxidase subunit 6A1, mitochondrial [K02266]
131819690: cytochrome c oxidase subunit 6A2, mitochondrial isoform X1 [K02266]
131825927: cytochrome c oxidase subunit 6A1, mitochondrial-like [K02266]
131826632: cytochrome c oxidase subunit 6A1, mitochondrial-like [K02266]
131833910: cytochrome c oxidase subunit 6A1, mitochondrial-like [K02266]
131818340: cytochrome c oxidase subunit 6B1 [K02267]
131818583: cytochrome c oxidase subunit 6B2 [K02267]
131817997: cytochrome c oxidase subunit 7A1, mitochondrial [K02270]
131821253: cytochrome c oxidase subunit 7A2, mitochondrial-like [K02270]
131833681: cytochrome c oxidase subunit 7A2, mitochondrial [K02270]
COX7A2L (131840480): cytochrome c oxidase subunit 7A-related protein, mitochondrial isoform X1 [K02270]
131809285: cytochrome c oxidase subunit 7B, mitochondrial-like [K02271]
131821722: cytochrome c oxidase subunit 7B, mitochondrial [K02271]
131824398: cytochrome c oxidase subunit 7B2, mitochondrial [K02271]
131812224: cytochrome c oxidase subunit 7C, mitochondrial [K02272]
131822093: cytochrome c oxidase subunit 7C, mitochondrial-like [K02272]
131832432: cytochrome c oxidase subunit 7C, mitochondrial [K02272]
131836628: cytochrome c oxidase subunit 7C, mitochondrial-like [K02272]
131814508: cytochrome c oxidase subunit 8A, mitochondrial [K02273]
131833172: cytochrome c oxidase subunit 8A, mitochondrial-like [K02273]
NOTCH1 (131812256): neurogenic locus notch homolog protein 1 [K02599]
PIK3R3 (131810162): phosphatidylinositol 3-kinase regulatory subunit gamma isoform X1 [K02649]
PIK3R2 (131823754): phosphatidylinositol 3-kinase regulatory subunit beta [K02649]
PIK3R1 (131832309): phosphatidylinositol 3-kinase regulatory subunit alpha isoform X1 [K02649]
PSMA1 (131809603): proteasome subunit alpha type-1 isoform X1 [K02725; EC 3.4.25.1]
131812899: proteasome subunit alpha type-1-like [K02725; EC 3.4.25.1]
131832701: proteasome subunit alpha type-1-like isoform X1 [K02725; EC 3.4.25.1]
131819827: 20S proteasome subunit alpha 2 [K02726; EC 3.4.25.1]
PSMA2 (131829141): proteasome subunit alpha type-2 [K02726; EC 3.4.25.1]
PSMA3 (131836619): proteasome subunit alpha type-3 [K02727; EC 3.4.25.1]
PSMA4 (131835471): proteasome subunit alpha type-4 [K02728; EC 3.4.25.1]
PSMA5 (131809922): proteasome subunit alpha type-5 isoform X1 [K02729; EC 3.4.25.1]
PSMA6 (131836468): proteasome subunit alpha type-6 [K02730; EC 3.4.25.1]
PSMA7 (131808524): proteasome subunit alpha type-7 [K02731; EC 3.4.25.1]
PSMA8 (131811262): proteasome subunit alpha-type 8 [K02731; EC 3.4.25.1]
PSMB1 (131833327): proteasome subunit beta type-1 [K02732; EC 3.4.25.1]
131840119: 20S proteasome subunit beta 6 [K02732; EC 3.4.25.1]
PSMB2 (131809673): proteasome subunit beta type-2 [K02734; EC 3.4.25.1]
PSMB3 (131815758): proteasome subunit beta type-3 isoform X1 [K02735; EC 3.4.25.1]
PSMB4 (131810591): proteasome subunit beta type-4 isoform X1 [K02736; EC 3.4.25.1]
131812267: 20S proteasome subunit beta 5 [K02737; EC 3.4.25.1]
PSMB5 (131837205): proteasome subunit beta type-5 [K02737; EC 3.4.25.1]
PSMB6 (131816177): proteasome subunit beta type-6 [K02738; EC 3.4.25.1]
PSMB7 (131812961): proteasome subunit beta type-7 [K02739; EC 3.4.25.1]
PSMD2 (131824790): 26S proteasome non-ATPase regulatory subunit 2 [K03028]
PSMD4 (131808866): 26S proteasome non-ATPase regulatory subunit 4 [K03029]
PSMD14 (131827172): 26S proteasome non-ATPase regulatory subunit 14 [K03030]
PSMD8 (131817762): 26S proteasome non-ATPase regulatory subunit 8 [K03031]
PSMD1 (131827346): 26S proteasome non-ATPase regulatory subunit 1 [K03032]
PSMD3 (131816097): 26S proteasome non-ATPase regulatory subunit 3 [K03033]
PSMD12 (131816183): 26S proteasome non-ATPase regulatory subunit 12 [K03035]
PSMD11 (131816024): 26S proteasome non-ATPase regulatory subunit 11 [K03036]
PSMD6 (131824095): 26S proteasome non-ATPase regulatory subunit 6 [K03037]
PSMD7 (131818093): 26S proteasome non-ATPase regulatory subunit 7 [K03038]
PSMD13 (131818523): 26S proteasome non-ATPase regulatory subunit 13 isoform X1 [K03039]
131811027: 26S proteasome regulatory subunit T1 [K03061]
PSMC2 (131829278): 26S proteasome regulatory subunit 7 [K03061]
131815002: 26S proteasome regulatory subunit T2 [K03062]
PSMC1 (131836774): 26S proteasome regulatory subunit 4 [K03062]
PSMC4 (131818300): 26S proteasome regulatory subunit 6B [K03063]
PSMC6 (131836571): 26S proteasome regulatory subunit 10B isoform X1 [K03064]
PSMC3 (131812443): 26S proteasome regulatory subunit 6A [K03065]
131823718: 26S proteasome regulatory subunit T5 [K03065]
PSMC5 (131816915): 26S proteasome regulatory subunit 8 isoform X1 [K03066]
GSK3B (131825080): glycogen synthase kinase-3 beta isoform X1 [K03083; EC 2.7.11.26]
CSNK2A1 (131807911): casein kinase II subunit alpha isoform X1 [K03097; EC 2.7.11.1]
CSNK2A2 (131817837): casein kinase II subunit alpha' isoform X1 [K03097; EC 2.7.11.1]
131839707: casein kinase II subunit alpha [K03097; EC 2.7.11.1]
CSNK2B (131834360): casein kinase II subunit beta isoform X1 [K03115]
TNF (131834372): tumor necrosis factor isoform X1 [K03156]
EIF2S1 (131836705): eukaryotic translation initiation factor 2 subunit 1 [K03237]
131832001: heat shock cognate 71 kDa protein-like [K03283]
131833881: heat shock cognate 71 kDa protein-like [K03283]
131834338: heat shock 70 kDa protein 1-like [K03283]
131834339: heat shock 70 kDa protein 1 [K03283]
131834340: heat shock 70 kDa protein 1-like [K03283]
HSPA8 (131837691): heat shock cognate 71 kDa protein [K03283]
131838643: LOW QUALITY PROTEIN: NADH-ubiquinone oxidoreductase chain 5-like [K03883; EC 7.1.1.2]
131838648: NADH-ubiquinone oxidoreductase chain 6-like [K03884; EC 7.1.1.2]
NDUFS1 (131827534): NADH-ubiquinone oxidoreductase 75 kDa subunit, mitochondrial [K03934; EC 7.1.1.2]
NDUFS2 (131814323): NADH dehydrogenase [ubiquinone] iron-sulfur protein 2, mitochondrial [K03935; EC 7.1.1.2]
NDUFS3 (131812586): NADH dehydrogenase [ubiquinone] iron-sulfur protein 3, mitochondrial [K03936; EC 7.1.1.2]
NDUFS4 (131831733): NADH dehydrogenase [ubiquinone] iron-sulfur protein 4, mitochondrial [K03937]
NDUFS5 (131809677): NADH dehydrogenase [ubiquinone] iron-sulfur protein 5 [K03938]
NDUFS6 (131831547): NADH dehydrogenase [ubiquinone] iron-sulfur protein 6, mitochondrial isoform X1 [K03939]
NDUFS7 (131823196): NADH dehydrogenase [ubiquinone] iron-sulfur protein 7, mitochondrial isoform X1 [K03940; EC 7.1.1.2]
NDUFS8 (131816678): NADH dehydrogenase [ubiquinone] iron-sulfur protein 8, mitochondrial isoform X1 [K03941; EC 7.1.1.2]
131821226: NADH dehydrogenase [ubiquinone] iron-sulfur protein 8, mitochondrial-like [K03941; EC 7.1.1.2]
NDUFV1 (131816609): NADH dehydrogenase [ubiquinone] flavoprotein 1, mitochondrial [K03942; EC 7.1.1.2]
NDUFV2 (131810801): NADH dehydrogenase [ubiquinone] flavoprotein 2, mitochondrial [K03943; EC 7.1.1.2]
NDUFV3 (131825420): NADH dehydrogenase [ubiquinone] flavoprotein 3, mitochondrial isoform X1 [K03944]
131808139: NADH dehydrogenase [ubiquinone] 1 alpha subcomplex subunit 1-like [K03945]
131808426: NADH dehydrogenase [ubiquinone] 1 alpha subcomplex subunit 1-like [K03945]
NDUFA1 (131821701): NADH dehydrogenase [ubiquinone] 1 alpha subcomplex subunit 1 [K03945]
NDUFA2 (131832156): NADH dehydrogenase [ubiquinone] 1 alpha subcomplex subunit 2 isoform X1 [K03946]
NDUFA3 (131818903): NADH dehydrogenase [ubiquinone] 1 alpha subcomplex subunit 3 [K03947]
131832350: NADH dehydrogenase [ubiquinone] 1 alpha subcomplex subunit 3-like [K03947]
COXFA4 (131829435): cytochrome c oxidase subunit NDUFA4 [K03948]
COXFA4L2 (131838568): NADH dehydrogenase [ubiquinone] 1 alpha subcomplex subunit 4-like 2 [K03948]
NDUFA5 (131829695): NADH dehydrogenase [ubiquinone] 1 alpha subcomplex subunit 5 [K03949]
NDUFA6 (131839559): NADH dehydrogenase [ubiquinone] 1 alpha subcomplex subunit 6 isoform X1 [K03950]
NDUFA7 (131823416): NADH dehydrogenase [ubiquinone] 1 alpha subcomplex subunit 7 [K03951]
NDUFA8 (131812647): NADH dehydrogenase [ubiquinone] 1 alpha subcomplex subunit 8 [K03952]
NDUFA9 (131838421): NADH dehydrogenase [ubiquinone] 1 alpha subcomplex subunit 9, mitochondrial [K03953]
NDUFA10 (131827268): NADH dehydrogenase [ubiquinone] 1 alpha subcomplex subunit 10, mitochondrial isoform X1 [K03954]
NDUFAB1 (131819982): acyl carrier protein, mitochondrial [K03955]
131833597: acyl carrier protein, mitochondrial-like [K03955]
NDUFA11 (131823366): NADH dehydrogenase [ubiquinone] 1 alpha subcomplex subunit 11 [K03956]
131825818: LOW QUALITY PROTEIN: NADH dehydrogenase [ubiquinone] 1 beta subcomplex subunit 1-like [K03957]
NDUFB2 (131829846): NADH dehydrogenase [ubiquinone] 1 beta subcomplex subunit 2, mitochondrial [K03958]
131830331: NADH dehydrogenase [ubiquinone] 1 beta subcomplex subunit 2, mitochondrial-like [K03958]
NDUFB3 (131827581): NADH dehydrogenase [ubiquinone] 1 beta subcomplex subunit 3 [K03959]
131829831: NADH dehydrogenase [ubiquinone] 1 beta subcomplex subunit 3 [K03959]
131823076: NADH dehydrogenase [ubiquinone] 1 beta subcomplex subunit 4-like [K03960]
NDUFB4 (131825074): NADH dehydrogenase [ubiquinone] 1 beta subcomplex subunit 4 [K03960]
NDUFB5 (131824842): NADH dehydrogenase [ubiquinone] 1 beta subcomplex subunit 5, mitochondrial isoform X1 [K03961]
NDUFB6 (131812517): NADH dehydrogenase [ubiquinone] 1 beta subcomplex subunit 6 [K03962]
NDUFB7 (131823651): NADH dehydrogenase [ubiquinone] 1 beta subcomplex subunit 7 [K03963]
NDUFB8 (131828542): NADH dehydrogenase [ubiquinone] 1 beta subcomplex subunit 8, mitochondrial [K03964]
NDUFB9 (131826423): NADH dehydrogenase [ubiquinone] 1 beta subcomplex subunit 9 [K03965]
NDUFB10 (131819903): NADH dehydrogenase [ubiquinone] 1 beta subcomplex subunit 10 [K03966]
NDUFC1 (131827605): NADH dehydrogenase [ubiquinone] 1 subunit C1, mitochondrial [K03967]
NDUFC2 (131840274): NADH dehydrogenase [ubiquinone] 1 subunit C2 [K03968]
C1QA (131809889): complement C1q subcomponent subunit A isoform X1 [K03986]
C1QB (131809706): complement C1q subcomponent subunit B [K03987]
C1QC (131809941): complement C1q subcomponent subunit C [K03988]
C5 (131812383): complement C5 [K03994]
C6 (131831699): complement component C6 [K03995]
C7 (131831697): complement component C7 [K03996]
C8A (131809957): complement component C8 alpha chain [K03997]
C8B (131809906): complement component C8 beta chain [K03998]
C8G (131813085): complement component C8 gamma chain [K03999]
C9 (131831687): complement component C9 [K04000]
PRKACB (131808844): cAMP-dependent protein kinase catalytic subunit beta isoform X1 [K04345; EC 2.7.11.11]
PRKACA (131823635): cAMP-dependent protein kinase catalytic subunit alpha isoform X1 [K04345; EC 2.7.11.11]
PPP3CB (131828824): serine/threonine-protein phosphatase 2B catalytic subunit beta isoform isoform X1 [K04348; EC 3.1.3.16]
PPP3CA (131829901): protein phosphatase 3 catalytic subunit alpha isoform X1 [K04348; EC 3.1.3.16]
PPP3CC (131834170): serine/threonine-protein phosphatase 2B catalytic subunit gamma isoform isoform X1 [K04348; EC 3.1.3.16]
MAPK1 (131811758): mitogen-activated protein kinase 1 [K04371; EC 2.7.11.24]
MAPK3 (131820131): mitogen-activated protein kinase 3 [K04371; EC 2.7.11.24]
131818296: cyclic AMP-dependent transcription factor ATF-4-like [K04374]
ATF4 (131839499): cyclic AMP-dependent transcription factor ATF-4 [K04374]
IL1A (131840430): interleukin-1 alpha [K04383]
RAC1 (131819826): ras-related C3 botulinum toxin substrate 1 isoform X1 [K04392]
CASP9 (131809520): caspase-9 isoform X1 [K04399; EC 3.4.22.62]
MAPK8 (131828723): mitogen-activated protein kinase 8 isoform X1 [K04440; EC 2.7.11.24]
MAPK10 (131831160): mitogen-activated protein kinase 10 isoform X1 [K04440; EC 2.7.11.24]
MAPK9 (131832665): mitogen-activated protein kinase 9 isoform X1 [K04440; EC 2.7.11.24]
MAPK13 (131834189): mitogen-activated protein kinase 13 isoform X1 [K04441; EC 2.7.11.24]
MAPK14 (131834191): mitogen-activated protein kinase 14 isoform X1 [K04441; EC 2.7.11.24]
MAPK12 (131839655): mitogen-activated protein kinase 12 isoform X1 [K04441; EC 2.7.11.24]
MAPK11 (131839656): mitogen-activated protein kinase 11 [K04441; EC 2.7.11.24]
ATF2 (131827068): cyclic AMP-dependent transcription factor ATF-2 isoform X1 [K04450]
DDIT3 (131838557): DNA damage-inducible transcript 3 protein [K04452]
IL1B (131840429): interleukin-1 beta [K04519]
SOD1 (131825303): superoxide dismutase [Cu-Zn] [K04565; EC 1.15.1.1]
131834806: caspase 12 [K04741; EC 3.4.22.-]
CACNA1B (131812571): voltage-dependent N-type calcium channel subunit alpha-1B isoform X1 [K04849]
CACNA1C (131838359): voltage-dependent L-type calcium channel subunit alpha-1C isoform X1 [K04850]
CACNA1D (131824037): voltage-dependent L-type calcium channel subunit alpha-1D isoform X1 [K04851]
CACNA1F (131821118): voltage-dependent L-type calcium channel subunit alpha-1F isoform X1 [K04853]
CACNA1S (131814910): voltage-dependent L-type calcium channel subunit alpha-1S isoform X1 [K04857]
ITPR1 (131824160): inositol 1,4,5-trisphosphate receptor type 1 isoform X1 [K04958]
ITPR2 (131838936): inositol 1,4,5-trisphosphate receptor type 2 [K04959]
ITPR3 (131834230): inositol 1,4,5-trisphosphate receptor type 3 isoform X1 [K04960]
RYR1 (131818258): ryanodine receptor 1 isoform X1 [K04961]
RYR2 (131829015): ryanodine receptor 2 isoform X1 [K04962]
RYR3 (131837162): ryanodine receptor 3 [K04963]
GRIN1 (131812507): glutamate receptor ionotropic, NMDA 1 isoform X1 [K05208]
GRIN2A (131819881): glutamate receptor ionotropic, NMDA 2A isoform X1 [K05209]
GRIN2B (131839014): glutamate receptor ionotropic, NMDA 2B [K05210]
GRIN2C (131816519): glutamate receptor ionotropic, NMDA 2C isoform X1 [K05211]
GRIN2D (131817984): glutamate receptor ionotropic, NMDA 2D [K05212]
GRIN3A (131812693): glutamate receptor ionotropic, NMDA 3A isoform X1 [K05213]
GRIN3B (131823175): glutamate receptor ionotropic, NMDA 3B [K05214]
IL6 (131829493): interleukin-6 [K05405]
PRNP (131808010): major prion protein [K05634]
LAMC1 (131815290): laminin subunit gamma-1 [K05635]
FYN (131833494): tyrosine-protein kinase Fyn isoform X1 [K05703; EC 2.7.10.2]
VDAC1 (131832037): voltage-dependent anion-selective channel protein 1 [K05862]
131836545: voltage-dependent anion-selective channel protein 1-like [K05862]
SLC25A4 (131820320): ADP/ATP translocase 1 [K05863]
SLC25A5 (131821117): ADP/ATP translocase 2 [K05863]
SLC25A6 (131821316): ADP/ATP translocase 3 [K05863]
SLC25A31 (131828020): ADP/ATP translocase 4 [K05863]
CREB1 (131827517): cyclic AMP-responsive element-binding protein 1 isoform X1 [K05870]
PRKCD (131824034): protein kinase C delta type isoform X1 [K06068; EC 2.7.11.13]
PPP3R2 (131812695): calcineurin subunit B type 2 [K06268]
CAV1 (131829656): caveolin-1 isoform X1 [K06278]
NCAM2 (131825273): neural cell adhesion molecule 2 isoform X1 [K06491]
NCAM1 (131835967): neural cell adhesion molecule 1 isoform X1 [K06491]
ADRM1 (131808593): proteasomal ubiquitin receptor ADRM1 [K06691]
PSMD9 (131811370): 26S proteasome non-ATPase regulatory subunit 9 [K06693]
131810812: tubulin alpha-3 chain [K07374]
131811241: tubulin alpha-3 chain-like [K07374]
131814751: tubulin alpha-8 chain isoform X1 [K07374]
131819705: tubulin alpha-1B chain-like [K07374]
131824412: tubulin alpha-1A chain-like [K07374]
131827429: tubulin alpha-4A chain [K07374]
TUBAL3 (131838055): LOW QUALITY PROTEIN: tubulin alpha chain-like 3 [K07374]
TUBA8 (131838335): tubulin alpha-8 chain isoform X1 [K07374]
131838804: tubulin alpha-1B chain isoform X1 [K07374]
131838805: tubulin alpha-1A chain [K07374]
131838806: tubulin alpha-1C chain isoform X1 [K07374]
TUBB1 (131807671): tubulin beta-1 chain isoform X1 [K07375]
TUBB6 (131811842): tubulin beta-6 chain isoform X1 [K07375]
TUBB4B (131812304): tubulin beta-4B chain [K07375]
TUBB3 (131818429): tubulin beta-3 chain [K07375]
TUBB4A (131823379): tubulin beta-4A chain [K07375]
TUBB (131834412): tubulin beta chain [K07375]
TUBB2A (131834463): tubulin beta-2A chain [K07375]
131834464: tubulin beta-2B chain [K07375]
131835737: tubulin beta chain [K07375]
RAC2 (131839444): ras-related C3 botulinum toxin substrate 2 isoform X1 [K07860]
131818096: cytochrome b-245, alpha polypeptide [K08009]
NCF2 (131815168): neutrophil cytosolic factor 2 [K08010]
NCF1 (131819646): neutrophil cytosol factor 1 [K08011]
NCF4 (131839428): neutrophil cytosolic factor 4 [K08012]
131829521: cytochrome c [K08738]
131833963: cytochrome c [K08738]
131834139: cytochrome c [K08738]
EIF2AK3 (131840420): eukaryotic translation initiation factor 2-alpha kinase 3 [K08860; EC 2.7.11.1]
CREB5 (131829554): cyclic AMP-responsive element-binding protein 5 isoform X1 [K09047]
CREB3L1 (131811907): cyclic AMP-responsive element-binding protein 3-like protein 1 [K09048]
CREB3 (131812775): cyclic AMP-responsive element-binding protein 3 isoform X1 [K09048]
CREB3L4 (131814622): cyclic AMP-responsive element-binding protein 3-like protein 4 isoform X1 [K09048]
CREB3L3 (131823313): cyclic AMP-responsive element-binding protein 3-like protein 3 [K09048]
CREB3L2 (131829815): cyclic AMP-responsive element-binding protein 3-like protein 2 isoform X1 [K09048]
ATF6B (131834326): cyclic AMP-dependent transcription factor ATF-6 beta isoform X1 [K09049]
EGR1 (131832098): early growth response protein 1 [K09203]
HSPA5 (131812295): endoplasmic reticulum chaperone BiP [K09490; EC 5.6.1.10]
STIP1 (131814542): stress-induced-phosphoprotein 1 isoform X1 [K09553]
PPIF (131828775): peptidyl-prolyl cis-trans isomerase F, mitochondrial isoform X1 [K09565; EC 5.2.1.8]
KIF5C (131826995): kinesin heavy chain [K10396; EC 5.6.1.3]
KIF5B (131838301): kinesin-1 heavy chain [K10396; EC 5.6.1.3]
KIF5A (131838554): kinesin heavy chain [K10396; EC 5.6.1.3]
KLC2 (131815878): kinesin light chain 2 isoform X1 [K10407]
KLC3 (131818751): kinesin light chain 3 isoform X1 [K10407]
KLC4 (131833990): kinesin light chain 4 isoform X1 [K10407]
KLC1 (131837031): kinesin light chain 1 isoform X1 [K10407]
SEM1 (131829409): 26S proteasome complex subunit SEM1 [K10881]
NDUFB11 (131821235): NADH dehydrogenase [ubiquinone] 1 beta subcomplex subunit 11, mitochondrial [K11351]
NDUFA12 (131839278): NADH dehydrogenase [ubiquinone] 1 alpha subcomplex subunit 12 [K11352]
NDUFA13 (131823813): NADH dehydrogenase [ubiquinone] 1 alpha subcomplex subunit 13 [K11353]
CCL5 (131815559): C-C motif chemokine 5 [K12499]
CAV2 (131829657): caveolin-2 isoform X1 [K12958]
CAV3 (131825800): caveolin-3 [K12959]
VDAC2 (131828797): LOW QUALITY PROTEIN: voltage-dependent anion-selective channel protein 2 [K15040]
VDAC3 (131820455): voltage-dependent anion-selective channel protein 3 isoform X1 [K15041]
131832988: voltage-dependent anion-selective channel protein 3-like [K15041]
MCU (131828840): calcium uniporter protein, mitochondrial isoform X1 [K20858]
CYBB (131821380): NADPH oxidase 2 [K21421; EC 1.-.-.-]

The pathway described above: Prion disease - Mustela lutreola (European mink)
KEGG pathway mlk05020
Class: Human Diseases > Neurodegenerative disease
